IMP biosynthesis via salvage pathway in Terrapene triunguis

Class: Purine metabolism. Proteins placed by automatic annotation (unreviewed entries).

Sub-pathway: IMP from AMP
Step 1 of 1: AMP deaminase (EC 3.5.4.6). Genes: AMPD3 (A0A674IAL9), AMPD2 (A0A674IU54), AMPD1 (A0A674K921)
  AMP + H2O + H(+) = IMP + NH4(+) [RHEA:14777]

Sub-pathway: IMP from hypoxanthine
Step 1 of 1: hypoxanthine phosphoribosyltransferase (EC 2.4.2.8). Genes: PRTFDC1 (A0A674IK50)
  IMP + diphosphate = hypoxanthine + 5-phospho-alpha-D-ribose 1-diphosphate [RHEA:17973]
Step 1 of 1: hypoxanthine phosphoribosyltransferase (EC 2.4.2.8). Genes: HPRT1 (A0A674KHR7)
  IMP + diphosphate = hypoxanthine + 5-phospho-alpha-D-ribose 1-diphosphate [RHEA:17973]
  GMP + diphosphate = guanine + 5-phospho-alpha-D-ribose 1-diphosphate [RHEA:25424]
